Organism: Rattus norvegicus (translated from human by orthology)
Evidence: text mining, prediction, high-throughput screens or automatic expansion of pathway diagrams; not curated as such by hand

Text-mined or predicted regulation:
- Nr1h3 induces transcription of [this gene product] [ExTRI, GEREDB, ReMap, DoRothEA confidence D; PMID 17644777, 17658475, 18948972]
- Tfap2a induces transcription of [this gene product] [ExTRI; PMID 16890192, 17549389, 18948972]
- A6HB98 induces transcription of [this gene product] [GEREDB; PMID 18827440]
- Esr1 induces transcription of [this gene product] [ExTRI; PMID 10753956]
- Fos (Protein c-Fos) induces transcription of [this gene product] [ExTRI, PAZAR, DoRothEA confidence D; PMID 11916942]
- Ncor2 represses transcription of [this gene product] [GEREDB; PMID 10098492]
- Nfya regulates transcription of [this gene product] [PAZAR, DoRothEA confidence D; PMID 12760745]
- Nr1h2 (Oxysterols receptor LXR-beta) induces transcription of [this gene product] [ExTRI; PMID 11562371]
- Nr3c1 induces transcription of [this gene product] [GEREDB; PMID 2001346]
- Rxra induces transcription of [this gene product] [GEREDB; PMID 10098492]
- Tbp regulates transcription of [this gene product] [PAZAR, DoRothEA confidence D; PMID 12760745]
- Tbpl2 induces transcription of [this gene product] [ExTRI; PMID 18974273]
- Transcription factors without a cited paper, each regulates transcription of [this gene product]: A0A0G2JSI8 [RegNetwork, TRED, DoRothEA confidence D]; A0A8I5ZMQ8, Foxa1, Gata3, Mitf, Spi1 [PAZAR, DoRothEA confidence D]; Prdm1 [ReMap, DoRothEA confidence D]

Target: Lpl
Identifier: Q06000
Protein name: Lipoprotein lipase